Protein homeostasis > ubiquitin-proteasome system > 26S proteasome > 20S core particle > alpha-type components > component alpha type-1
Citrus clementina, MapMan bin assignment (PLAZA 5.0)

Identifier: 19.2.5.1.1.1
Parent bin: Protein homeostasis > ubiquitin-proteasome system > 26S proteasome > 20S core particle > alpha-type components

Genes assigned to this bin (2):
- LOC18036461 (proteasome subunit alpha type-6)
- LOC18055559 (proteasome subunit alpha type-6)
